Organism: Anthoceros agrestis
Source: MapMan bin assignment (PLAZA 5.0)

Cyclodeaminase (1):
AagrBONN_evm.TU.Sc2ySwM_362.356

Pipecolate oxidase (1):
AagrBONN_evm.TU.Sc2ySwM_368.3376

MapMan bin: External stimuli response > pathogen > defense mechanisms > systemic acquired resistance (SAR) > pipecolic acid metabolism
Identifier: 26.9.3.1.5
Parent bin: External stimuli response > pathogen > defense mechanisms > systemic acquired resistance (SAR)
Child terms with annotated genes: External stimuli response > pathogen > defense mechanisms > systemic acquired resistance (SAR) > pipecolic acid metabolism > cyclodeaminase (SARD4) (1); External stimuli response > pathogen > defense mechanisms > systemic acquired resistance (SAR) > pipecolic acid metabolism > pipecolate oxidase (SOX) (1)
